L-ascorbate biosynthesis in Mycobacterium uberis

Class: Cofactor biosynthesis. Proteins placed by automatic annotation (unreviewed entries).

Other members. Genes: MUBE_10730 (A0A3E1HFW6)
